Organism: Phyllostachys edulis
Source: MapMan bin assignment (PLAZA 5.0)

Genes assigned to this bin (1):
- PH02Gene29907

MapMan bin: Secondary metabolism > terpenoids > carotenoid biosynthesis > apocarotenoids > zaxinone synthase (ZAS)
Identifier: 9.1.6.3.3
Parent bin: Secondary metabolism > terpenoids > carotenoid biosynthesis > apocarotenoids
